Organism: Desulfomonile tiedjei DSM 6799, genome GCF_000266945.1 (Thermodesulfobacteriota); 12 of 16 orthologous groups of one pathway present.

- GltA, Citrate synthase (COG0372; EC 2.3.3.16): DESTI_RS13005 (WP_014810434.1, 394 aa)
  oxaloacetate + acetyl-CoA + H2O = citrate + CoA + H(+)
- AcnA, Aconitase A (COG1048; EC 4.2.1.3): DESTI_RS08845 (WP_014809623.1, 641 aa)
  citrate = D-threo-isocitrate
- Icd, Isocitrate dehydrogenase (COG0538; EC 1.1.1.42): DESTI_RS21090 (WP_014812009.1, 418 aa)
  D-threo-isocitrate + NADP(+) = 2-oxoglutarate + CO2 + NADPH
- LeuB, Isocitrate dehydrogenase (COG0473; EC 1.1.1.42): DESTI_RS20580 (WP_014811910.1, 353 aa)
  D-threo-isocitrate + NADP(+) = 2-oxoglutarate + CO2 + NADPH
- SucD, Succinyl-CoA synthetase, alpha subunit (COG0074; EC 6.2.1.5): DESTI_RS20085 (WP_014811813.1, 289 aa)
  succinate + ATP + CoA = succinyl-CoA + ADP + phosphate
- SucC, Succinyl-CoA synthetase, beta subunit (COG0045; EC 6.2.1.5): DESTI_RS20080 (WP_014811812.1, 387 aa)
  succinate + ATP + CoA = succinyl-CoA + ADP + phosphate
- SdhA, Succinate dehydrogenase, flavoprotein subunit (COG1053; EC 1.3.5.1): DESTI_RS07205 (WP_014809303.1, 625 aa), DESTI_RS13000 (WP_014810433.1, 573 aa), DESTI_RS17355 (WP_014811274.1, 592 aa)
  a quinone + succinate = fumarate + a quinol
- SdhB/FrdB, Succinate dehydrogenase, Fe-S protein subunit (COG0479; EC 1.3.5.1): DESTI_RS09460 (WP_014809743.1, 419 aa), DESTI_RS12995 (WP_014810432.1, 233 aa), DESTI_RS29065 (WP_014811275.1, 281 aa)
  a quinone + succinate = fumarate + a quinol
- TtdA, Fumarate hydratase class I, N-terminal domain (COG1951; EC 4.2.1.2): DESTI_RS09470 (WP_014809745.1, 293 aa), DESTI_RS27510 (WP_014813217.1, 279 aa)
  (S)-malate = fumarate + H2O
- FumA, Fumarate hydratase class I, C-terminal domain (COG1838; EC 4.2.1.2): DESTI_RS09475 (WP_014809746.1, 195 aa), DESTI_RS27505 (WP_014813216.1, 191 aa)
  (S)-malate = fumarate + H2O
- FumC, Fumarase hydratase, class II (COG0114; EC 4.2.1.2): DESTI_RS18675 (WP_014811527.1, 465 aa)
  (S)-malate = fumarate + H2O
- Mdh, Malate dehydrogenase (COG0039; EC 1.1.1.37): DESTI_RS19085 (WP_014811607.1, 311 aa), DESTI_RS19710 (WP_014811738.1, 316 aa)
  (S)-malate + NAD(+) = oxaloacetate + NADH + H(+)
Not found in this genome: AcnB (COG1049), IcdM (COG2838), SucA (COG0567), AllD (COG2055)

Pathway or system: TCA cycle.
